A KEGG organism pathway
Organism: Nitrobacter hamburgensis (Prokaryotes > Bacteria > Alphaproteobacteria > Nitrobacter)
Projected from a reference pathway through KEGG orthologs, so not all of it need apply to this organism.

Reaction sequence 1
1. 3-Phospho-D-glycerate => 3-Phosphonooxypyruvate. 3-Phospho-D-glycerate + NAD+ <=> 3-Phosphonooxypyruvate + NADH + H+ (R01513, EC 1.1.1.95). Catalysed by D-3-phosphoglycerate dehydrogenase / 2-oxoglutarate reductase: Nham_1119.
2. 3-Phosphonooxypyruvate => O-Phospho-L-serine. O-Phospho-L-serine + 2-Oxoglutarate <=> 3-Phosphonooxypyruvate + L-Glutamate (R04173, EC 2.6.1.52). Catalysed by phosphoserine aminotransferase: Nham_1118.
3. O-Phospho-L-serine => L-Serine. O-Phospho-L-serine + H2O <=> L-Serine + Orthophosphate (R00582, EC 3.1.3.3). Catalysed by phosphoserine phosphatase: Nham_2724.

Reaction sequence 2 (genes listed for only part of it)
1. Glycine => L-Serine. 5,10-Methylenetetrahydrofolate + Glycine + H2O <=> Tetrahydrofolate + L-Serine (R00945, EC 2.1.2.1). Catalysed by glycine hydroxymethyltransferase: Nham_1814.
2. L-Serine => Hydroxypyruvate. L-Serine + Glyoxylate <=> Hydroxypyruvate + Glycine (R00588, EC 2.6.1.45). Catalysed by alanine-glyoxylate transaminase / serine-glyoxylate transaminase / serine-pyruvate transaminase: Nham_2804.
3. Hydroxypyruvate => D-Glycerate. Reaction R01388. No gene is listed for this step.
4. D-Glycerate => 2-Phospho-D-glycerate. D-Glycerate + ATP <=> 2-Phospho-D-glycerate + ADP (R08572, EC 2.7.1.165). Catalysed by glycerate 2-kinase: Nham_0659.
5. 2-Phospho-D-glycerate <=> Phosphoenolpyruvate. 2-Phospho-D-glycerate <=> Phosphoenolpyruvate + H2O (R00658, EC 4.2.1.11). Catalysed by enolase 1/2/3: Nham_1743.
6. Phosphoenolpyruvate => Oxaloacetate. Orthophosphate + Oxaloacetate <=> H2O + Phosphoenolpyruvate + CO2 (R00345, EC 4.1.1.31). Catalysed by phosphoenolpyruvate carboxylase: Nham_2691.
7. Oxaloacetate => (S)-Malate. (S)-Malate + NAD+ <=> Oxaloacetate + NADH + H+ (R00342, EC 1.1.1.37). Catalysed by malate dehydrogenase: Nham_0545.
8. (S)-Malate => L-Malyl-CoA. Reaction R01256. No gene is listed for this step.
9. L-Malyl-CoA => Glyoxylate. Reaction R00473. No gene is listed for this step.
10. Glyoxylate => Glycine. Reaction R00588 (Nham_2804), as in step 2 of reaction sequence 2.

Reaction sequence 3 (genes listed for only part of it)
1. Formaldehyde => Glycerone. Reaction R01440. No gene is listed for this step.
2. Glycerone => Glycerone phosphate. Reaction R01011. No gene is listed for this step.
3. Glycerone phosphate <=> D-Fructose 1,6-bisphosphate. D-Fructose 1,6-bisphosphate <=> Glycerone phosphate + D-Glyceraldehyde 3-phosphate (R01068, EC 4.1.2.13). Catalysed by fructose-bisphosphate aldolase, class I: Nham_3534; fructose-bisphosphate aldolase, class II: Nham_3752, Nham_4048.
4. D-Fructose 1,6-bisphosphate => D-Fructose 6-phosphate. D-Fructose 1,6-bisphosphate + H2O <=> D-Fructose 6-phosphate + Orthophosphate (R00762, EC 3.1.3.11). Catalysed by fructose-1,6-bisphosphatase I: Nham_3754, Nham_4046; fructose-1,6-bisphosphatase II / sedoheptulose-1,7-bisphosphatase: Nham_2308.

Further reactions
* Acetate <=> Acetyl phosphate. ATP + Acetate <=> ADP + Acetyl phosphate (R00315, EC 2.7.2.1). Catalysed by acetate kinase: Nham_0865, Nham_1895.
* Acetyl phosphate <=> Acetyl-CoA. Acetyl-CoA + Orthophosphate <=> CoA + Acetyl phosphate (R00230, EC 2.3.1.8). Catalysed by phosphate acetyltransferase: Nham_0864.
* Acetate <=> Acetyl-CoA. ATP + Acetate + CoA <=> AMP + Diphosphate + Acetyl-CoA (R00235, EC 6.2.1.1). Catalysed by acetyl-CoA synthetase: Nham_0558, Nham_2555.
* (2R)-3-Sulfolactate => 3-Sulfopyruvate. (2R)-3-Sulfolactate + NAD+ <=> 3-Sulfopyruvate + NADH + H+ (R07136, EC 1.1.1.37). Catalysed by malate dehydrogenase: Nham_0545.
* D-Fructose 6-phosphate => D-Fructose 1,6-bisphosphate. ATP + D-Fructose 6-phosphate <=> ADP + D-Fructose 1,6-bisphosphate (R00756, EC 2.7.1.11). Catalysed by ATP-dependent phosphofructokinase / diphosphate-dependent phosphofructokinase: Nham_0911.
* L-Serine => 5,10-Methylenetetrahydromethanopterin. L-Serine + 5,6,7,8-Tetrahydromethanopterin <=> 5,10-Methylenetetrahydromethanopterin + Glycine + H2O (R09099, EC 2.1.2.1). Catalysed by glycine hydroxymethyltransferase: Nham_1814.
* 2-Phospho-D-glycerate <=> 3-Phospho-D-glycerate (R01518, EC 5.4.2.11). Catalysed by 2,3-bisphosphoglycerate-dependent phosphoglycerate mutase: Nham_0159.
* Formate => CO2. Formate + NAD+ <=> H+ + CO2 + NADH (R00519, EC 1.17.1.9). Catalysed by formate dehydrogenase major subunit: Nham_3126; formate dehydrogenase iron-sulfur subunit: Nham_3127; formate dehydrogenase subunit gamma: Nham_3128.
* S-(Hydroxymethyl)glutathione => S-Formylglutathione. S-(Hydroxymethyl)glutathione + NAD+ <=> S-Formylglutathione + NADH + H+ (R06983, EC 1.1.1.284). Catalysed by S-(hydroxymethyl)glutathione dehydrogenase / alcohol dehydrogenase: Nham_2168.

Other genes on the map
* Nham_0990: cytochrome c, class I [K16255]

Name of this pathway: Methane metabolism - Nitrobacter hamburgensis
KEGG pathway nha00680
Class: Metabolism > Energy metabolism

Modules complete in this genome
* Serine biosynthesis, glycerate-3P => serine (M00020)
